Urea degradation in Fusarium pseudograminearum CS3096

Class: Nitrogen metabolism. Proteins placed by automatic annotation (unreviewed entries).

Sub-pathway: CO(2) and NH(3) from urea (urease route)
Step 1 of 1: urease (EC 3.5.1.5). Genes: FPSE_01259 (K3W300)
  urea + 2 H2O + H(+) = hydrogencarbonate + 2 NH4(+) [RHEA:20557]

Not placed at a step:
Other members. Genes: FPSE_00700 (K3VU32)
